Protein homeostasis > ubiquitin-proteasome system > ubiquitin-fold protein conjugation > Cullin-based ubiquitylation complexes > SKP1-CUL1-FBX (SCF) E3 ubiquitin ligase complexes > adaptor protein exchange factor (CAND1)
Coffea canephora, MapMan bin assignment (PLAZA 5.0)

Identifier: 19.2.2.8.1.5
Parent bin: Protein homeostasis > ubiquitin-proteasome system > ubiquitin-fold protein conjugation > Cullin-based ubiquitylation complexes > SKP1-CUL1-FBX (SCF) E3 ubiquitin ligase complexes

Genes assigned to this bin (1):
- Cc02_g23620
